Biotin metabolism - Terasakiella halodenitrificans LRMN1-isolate
KEGG pathway thaf00780
Organism: Terasakiella halodenitrificans LRMN1-isolate (Prokaryotes > Bacteria > Alphaproteobacteria > Rhodospirillales)
Derived from the reference map by orthology, which does not show that the pathway is active here.
Only part of this genome's gene assignments is listed here.
Class: Metabolism > Metabolism of cofactors and vitamins

Reactions
  Malonyl-[acp] methyl ester => 3-Ketoglutaryl-[acp] methyl ester. Malonyl-[acp] methyl ester + Malonyl-[acyl-carrier protein] <=> 3-Ketoglutaryl-[acp] methyl ester + CO2 + Acyl-carrier protein (R10115, EC 2.3.1.179). Catalysed by 3-oxoacyl-[acyl-carrier-protein] synthase II: fabF (ACNI26_06650).
  Glutaryl-[acp] methyl ester => 3-Ketopimeloyl-[acp] methyl ester. Glutaryl-[acp] methyl ester + Malonyl-[acyl-carrier protein] <=> 3-Ketopimeloyl-[acp] methyl ester + CO2 + Acyl-carrier protein (R10119, EC 2.3.1.179). Catalysed by 3-oxoacyl-[acyl-carrier-protein] synthase II: fabF.
